Leucodelphinidin biosynthesis

Organism: Avena sativa
Source: Plant Reactome R-ASA-1119322; GO: obsolete leucoanthocyanidin biosynthetic process (GO:0051557)

Inferred computationally, by protein orthology, from the curated rice pathway; names of forms and residue numbers follow that pathway's proteins.

Parent pathway: Secondary metabolism

Steps (the source gives no order):

Step 1: eriodictyol+O2+alpha-ketoglutarate->dihydroquercetin+CO2+succinate
eriodictyol + O2 + 2OG => dihydroquercetin + CO2 + SUCCA
Compartment: cytosol
Catalysed by: Homologues of Flavanone-3-hydroxylase, putative (LOC_Os04g56700.1), flavanone 3-dioxygenase activity (EC 1.14.11.9)
Where:
  2OG = 2-oxoglutarate(2-)
  dihydroquercetin = (+)-taxifolin
  SUCCA = succinate(2-)
  Homologues of Flavanone-3-hydroxylase, putative (LOC_Os04g56700.1) = any of AVESA.00001b.r3.2Ag0002318, AVESA.00001b.r3.2Cg0003025, AVESA.00001b.r3.2Dg0002240

Step 2: dihydrokaempferol + NADPH + H+ + O2 -> dihydroquercetin + NADP+ + H2O
dihydrokaempferol + NADPH + H+ + O2 => dihydroquercetin + NADP+ + H2O
Compartment: cytosol
Catalysed by: flavonoid-3-hydroxylase, flavonoid 3'-monooxygenase activity (EC 1.14.14.82)
Where:
  flavonoid-3-hydroxylase = any of Homologues of flavonoid-3-hydroxylase (LOC_OS10G16974.1), Homologues of flavonoid-3-hydroxylase (LOC_OS10G17260.1)
  Homologues of flavonoid-3-hydroxylase (LOC_OS10G16974.1) = any of AVESA.00001b.r3.6Cg0000503, AVESA.00001b.r3.7Dg0002285, AVESA.00001b.r3.2Ag0002680
  Homologues of flavonoid-3-hydroxylase (LOC_OS10G17260.1) = any of AVESA.00001b.r3.1Ag0003737, AVESA.00001b.r3.1Dg0000001, AVESA.00001b.r3.1Ag0002242

Participating genes (9): AVESA.00001b.r3.1Ag0002242, AVESA.00001b.r3.1Ag0003737, AVESA.00001b.r3.1Dg0000001, AVESA.00001b.r3.2Ag0002318, AVESA.00001b.r3.2Ag0002680, AVESA.00001b.r3.2Cg0003025, AVESA.00001b.r3.2Dg0002240, AVESA.00001b.r3.6Cg0000503, AVESA.00001b.r3.7Dg0002285